Pathway: Pantothenate and CoA biosynthesis - Streptomyces tubercidicus
KEGG pathway stud00770
Organism: Streptomyces tubercidicus (Prokaryotes > Bacteria > Actinomycetota > Streptomyces)
Derived from the reference map by orthology, which does not show that the pathway is active here.
Class: Metabolism > Metabolism of cofactors and vitamins

[Coenzyme A biosynthesis, pantothenate => CoA (module M00120, complete in this genome)]
1. Pantothenate => D-4'-Phosphopantothenate. ATP + Pantothenate <=> ADP + D-4'-Phosphopantothenate (R03018, EC 2.7.1.33). Catalysed by type I pantothenate kinase: coaA (STRTU_004027); type III pantothenate kinase: STRTU_003027.
2. D-4'-Phosphopantothenate => (R)-4'-Phosphopantothenoyl-L-cysteine. CTP + D-4'-Phosphopantothenate + L-Cysteine <=> CMP + Diphosphate + (R)-4'-Phosphopantothenoyl-L-cysteine (R04231, EC 6.3.2.5). Catalysed by phosphopantothenoylcysteine decarboxylase / phosphopantothenate---cysteine ligase: coaBC (STRTU_005963).
3. (R)-4'-Phosphopantothenoyl-L-cysteine => Pantetheine 4'-phosphate. (R)-4'-Phosphopantothenoyl-L-cysteine <=> Pantetheine 4'-phosphate + CO2 (R03269, EC 4.1.1.36). Catalysed by phosphopantothenoylcysteine decarboxylase / phosphopantothenate---cysteine ligase: coaBC.
4. Pantetheine 4'-phosphate <=> Dephospho-CoA. ATP + Pantetheine 4'-phosphate <=> Diphosphate + Dephospho-CoA (R03035, EC 2.7.7.3). Catalysed by pantetheine-phosphate adenylyltransferase: coaD (STRTU_001965).
5. Dephospho-CoA => CoA. ATP + Dephospho-CoA <=> ADP + CoA (R00130, EC 2.7.1.24). Catalysed by dephospho-CoA kinase: coaE (STRTU_005435).

[Pantothenate biosynthesis, valine/L-aspartate => pantothenate (module M00119, partly present)]
1. L-Valine <=> 3-Methyl-2-oxobutanoic acid. L-Valine + 2-Oxoglutarate <=> 3-Methyl-2-oxobutanoic acid + L-Glutamate (R01214, EC 2.6.1.42). Catalysed by branched-chain amino acid aminotransferase: STRTU_000696, STRTU_002016, STRTU_005892.
2. 3-Methyl-2-oxobutanoic acid => 2-Dehydropantoate. 5,10-Methylenetetrahydrofolate + 3-Methyl-2-oxobutanoic acid + H2O <=> Tetrahydrofolate + 2-Dehydropantoate (R01226, EC 2.1.2.11). Catalysed by 3-methyl-2-oxobutanoate hydroxymethyltransferase: panB (STRTU_005146).
3. 2-Dehydropantoate <=> (R)-Pantoate. Reaction R02472. No gene is listed for this step.
4. New starting compound: L-Aspartate => beta-Alanine. L-Aspartate <=> beta-Alanine + CO2 (R00489, EC 4.1.1.11). Catalysed by aspartate 1-decarboxylase: STRTU_001886.
5. (R)-Pantoate + beta-Alanine => Pantothenate. ATP + (R)-Pantoate + beta-Alanine <=> AMP + Diphosphate + Pantothenate (R02473, EC 6.3.2.1). Catalysed by pantoate--beta-alanine ligase: panC (STRTU_003030).

[Further reactions]
3-Aminopropanal => beta-Alanine. 3-Aminopropanal + NAD+ + H2O <=> beta-Alanine + NADH + H+ (R00904, EC 1.2.1.3). Catalysed by aldehyde dehydrogenase (NAD+): STRTU_002559, STRTU_003068, STRTU_005024, STRTU_005692.
CoA + Apo-[acyl-carrier protein] => Acyl-carrier protein + Adenosine 3',5'-bisphosphate. CoA + Apo-[acyl-carrier protein] <=> Adenosine 3',5'-bisphosphate + Acyl-carrier protein (R01625, EC 2.7.8.7, 2.7.8.-). Catalysed by holo-[acyl-carrier protein] synthase: STRTU_004030; enterobactin synthetase component D / holo-[acyl-carrier protein] synthase: STRTU_001521, STRTU_006731; 4'-phosphopantetheinyl transferase: STRTU_005107.
Acyl-carrier protein => Pantetheine 4'-phosphate + Apo-[acyl-carrier protein]. Acyl-carrier protein + H2O <=> Pantetheine 4'-phosphate + Apo-[acyl-carrier protein] (R01623, EC 3.1.4.14). Catalysed by [acyl-carrier-protein] phosphodiesterase: STRTU_001520.
Pyruvate => (S)-2-Acetolactate. (S)-2-Acetolactate + CO2 <=> 2 Pyruvate (R00226, EC 2.2.1.6). Catalysed by acetolactate synthase I/II/III large subunit: STRTU_002029, STRTU_005405; acetolactate synthase I/III small subunit: ilvN (STRTU_002028).
(S)-2-Acetolactate => (R)-2,3-Dihydroxy-3-methylbutanoate. (R)-2,3-Dihydroxy-3-methylbutanoate + NADP+ <=> (S)-2-Acetolactate + NADPH + H+ (R04439, EC 1.1.1.86). Catalysed by ketol-acid reductoisomerase: ilvC (STRTU_002027).
(R)-2,3-Dihydroxy-3-methylbutanoate => 3-Methyl-2-oxobutanoic acid. (R)-2,3-Dihydroxy-3-methylbutanoate <=> 3-Methyl-2-oxobutanoic acid + H2O (R04441, EC 4.2.1.9). Catalysed by dihydroxy-acid dehydratase: ilvD (STRTU_002997).
5,6-Dihydrouracil => 3-Ureidopropionate. 5,6-Dihydrouracil + H2O <=> 3-Ureidopropionate (R02269, EC 3.5.2.2). Catalysed by dihydropyrimidinase: hydA (STRTU_001195).
3-Ureidopropionate => beta-Alanine. 3-Ureidopropionate + H2O <=> beta-Alanine + CO2 + Ammonia (R00905, EC 3.5.1.6). Catalysed by beta-ureidopropionase: STRTU_001198; beta-ureidopropionase / N-carbamoyl-L-amino-acid hydrolase: STRTU_004327.
Pantetheine => Pantetheine 4'-phosphate. ATP + Pantetheine <=> ADP + Pantetheine 4'-phosphate (R02971, EC 2.7.1.33). Catalysed by type I pantothenate kinase: coaA; type III pantothenate kinase: STRTU_003027.
N-((R)-Pantothenoyl)-L-cysteine => (R)-4'-Phosphopantothenoyl-L-cysteine. ATP + N-((R)-Pantothenoyl)-L-cysteine <=> ADP + (R)-4'-Phosphopantothenoyl-L-cysteine (R04391, EC 2.7.1.33). Catalysed by type I pantothenate kinase: coaA; type III pantothenate kinase: STRTU_003027.

[Compounds on the reference map, across all species]
CoA; Pyruvate; L-Aspartate; Adenosine 3',5'-bisphosphate; L-Cysteine; beta-Alanine; Uracil; 3-Methyl-2-oxobutanoic acid; L-Valine; Acyl-carrier protein; 5,6-Dihydrouracil; (R)-Pantoate; Spermine; Pantetheine; Pantothenate; Dephospho-CoA; 2-Dehydropantoate; (R)-4-Dehydropantoate; (R)-3,3-Dimethylmalate; Pantetheine 4'-phosphate; 3-Ureidopropionate; D-4'-Phosphopantothenate; Apo-[acyl-carrier protein]; N-((R)-Pantothenoyl)-L-cysteine; (R)-2,3-Dihydroxy-3-methylbutanoate; (R)-4'-Phosphopantothenoyl-L-cysteine; 3-Aminopropanal; Pantothenol; (S)-2-Acetolactate; (R)-4-Phosphopantoate

[Modules complete in this genome]
Valine/isoleucine biosynthesis, pyruvate => valine / 2-oxobutanoate => isoleucine (M00019)
Coenzyme A biosynthesis, pantothenate => CoA (M00120)

[Related pathways]
Glycolysis / Gluconeogenesis; Pyrimidine metabolism; Alanine, aspartate and glutamate metabolism; Cysteine and methionine metabolism; Arginine and proline metabolism; beta-Alanine metabolism; Propanoate metabolism
